Reactions with no subsystem in Mycobacterium obuense DSM 44075
Subsystem of EMBL GEMs Mycobacterium obuense DSM 44075, a genome-scale metabolic model of Mycobacterium obuense DSM 44075. It holds 23 reactions and 18 genes.

reaction | equation | compartment | EC | gene rule | PMID
Alcohol dehydrogenase (propanol) | NAD+ + 1-Propanol ⇌ H+ + NADH + Propanal | cytosol | 1.1.1.202 | WP_046364053.1 or WP_048422574.1 | -
Cysteine transaminase irreversible | L-Glutamate + Mercaptopyruvate → 2-Oxoglutarate + L-Cysteine | cytosol | 2.6.1.3 | WP_048425077.1 | -
SCYSSL | 2 Reduced glutathione + S-Sulfo-L-cysteine ⇌ L-Cysteine + Oxidized glutathione + H+ + Sulfite | cytosol | - | - | -
Biomass reaction | 0.000215957 10-Formyltetrahydrofolate + 0.497466 L-Alanine + 0.000215957 S-Adenosyl-L-methionine + 0.286451 L-Arginine + 0.233442 L-Asparagine + 0.233442 L-Aspartate + 52.4155 ATP + 0.00504062 Calcium + 0.00504062 Chloride + 0.000557809 CoA + 9.68419e-05 Co2+ + 0.129292 CTP + 0.000686609 Cu2+ + 0.0886878 L-Cysteine + 0.0253397 DATP + 0.0261638 DCTP + 0.0261638 DGTP + 0.0253397 DTTP + 0.000215957 FAD + 0.00650293 Fe2+ + 0.00756142 Fe3+ + 0.254849 L-Glutamine + 0.254849 L-Glutamate + 0.59329 Glycine + 0.208303 GTP + 47.0666 H2O + 0.0917461 L-Histidine + 0.281354 L-Isoleucine + 0.189029 Potassium + 0.436303 L-Leucine + 0.332324 L-Lysine + 0.148832 L-Methionine + 0.00840103 Magnesium + 0.000215957 5,10-Methylenetetrahydrofolate + 0.000669178 Mn2+ + 9.68419e-05 Menaquinol 8 + 0.00177318 NAD+ + 0.000432883 NADP+ + 0.179414 L-Phenylalanine + 0.214074 L-Proline + 0.000215957 Pyridoxal 5'-phosphate + 0.000215957 Riboflavin + 0.208977 L-Serine + 0.004201 Sulfate + 0.000215957 5,6,7,8-Tetrahydrofolate + 0.000215957 Thiamine diphosphate + 0.245675 L-Threonine + 0.0550478 L-Tryptophan + 0.133541 L-Tyrosine + 0.0968419 Undecaprenyl-diphospho-N-acetylmuramoyl-(N-acetylglucosamine)-L-ala-D-glu-meso-2,6-diaminopimeloyl-D-ala-D-ala + 0.139553 UTP + 0.409798 L-Valine + 0.000330231 Zinc → 52.2462 ADP + 52.2462 H+ + 52.242 Phosphate + 0.749462 Diphosphate | cytosol | - | - | -
Cystathionine b synthase | L-Homocysteine + L-Serine → H2O + L Cystathionine | cytosol | - | - | -
Cystathionine g lyase | H2O + L Cystathionine → 2-Oxobutanoate + L-Cysteine + Ammonium | cytosol | - | WP_048425293.1 | -
3 hydroxyacyl CoA dehydratase  3 hydroxydodecanoyl CoA | (S)-3-Hydroxydodecanoyl-CoA ⇌ H2O + Trans Dodec 2 enoyl CoA | cytosol | - | WP_046361073.1 or WP_048424722.1 | -
NAD(P)H-flavin oxidoreductase | Reduced FMN + NADP+ → FMN + H+ + NADPH | cytosol | 1.5.1.39 | WP_048425257.1 | -
3 hydroxyacyl CoA dehydrogenase  acetoacetyl CoA | Acetoacetyl-CoA + H+ + NADH ⇌ NAD+ + S 3 Hydroxybutyryl CoA | cytosol | - | WP_048421699.1 | -
3 hydroxyacyl CoA dehydratase  3 hydroxybutanoyl CoA | S 3 Hydroxybutyryl CoA ⇌ Crotonoyl-CoA + H2O | cytosol | - | WP_046361073.1 or WP_048424722.1 | -
HOPNTAL3 | 4-Hydroxy-2-oxopentanoate → Acetaldehyde + Pyruvate | cytosol | 4.1.3.39 | WP_046364929.1 | -
Acetaldehyde:ferredoxin oxidoreductase | Acetaldehyde + H2O + Ferredoxin (oxidized form 4:2) → Acetate + 3 H+ + Ferredoxin (reduced form 4:2) | cytosol | - | WP_082164156.1 | -
Acetohydroxy acid isomeroreductase | (S)-2-Acetolactate + H+ + NADPH → (R)-2,3-Dihydroxy-3-methylbutanoate + NADP+ | cytosol | 1.1.1.86 | WP_048425290.1 | -
3-ketoacyl-CoA thiolase | 3-Oxohexanoyl-CoA + CoA → Acetyl-CoA + Butanoyl-CoA | cytosol | 2.3.1.9 | WP_046365771.1 or WP_048421722.1 | -
Hydroxymethylglutaryl CoA synthase (ir) | Acetoacetyl-CoA + Acetyl-CoA + H2O → CoA + H+ + Hydroxymethylglutaryl CoA | cytosol | 2.3.3.10 | WP_048423194.1 | -
3-ketoacyl-CoA thiolase | 3-Oxooctanoyl-CoA + CoA → Acetyl-CoA + Hexanoyl-CoA (n-C6:0CoA) | cytosol | 2.3.1.9 | WP_046365771.1 or WP_048421722.1 | -
3-ketoacyl-CoA thiolase | 3-Oxodecanoyl-CoA + CoA → Acetyl-CoA + Octanoyl-CoA (n-C8:0CoA) | cytosol | 2.3.1.9 | WP_046365771.1 or WP_048421722.1 | -
3-ketoacyl-CoA thiolase | 3-Oxododecanoyl-CoA + CoA → Acetyl-CoA + Decanoyl-CoA (n-C10:0CoA) | cytosol | 2.3.1.9 | WP_046365771.1 or WP_048421722.1 | -
3-ketoacyl-CoA thiolase | 3-Oxotetradecanoyl-CoA + CoA → Acetyl-CoA + Dodecanoyl-CoA (n-C12:0CoA) | cytosol | 2.3.1.9 | WP_046365771.1 or WP_048421722.1 | -
3-ketoacyl-CoA thiolase | 3-Oxohexadecanoyl-CoA + CoA → Acetyl-CoA + Tetradecanoyl-CoA (n-C14:0CoA) | cytosol | 2.3.1.9 | WP_046365771.1 or WP_048421722.1 | -
NADH oxidase | H+ + NADH + O2 → Hydrogen peroxide + NAD+ | cytosol | 1.6.3.3 | WP_048422787.1 and WP_048422788.1 | -
Phosphoglycerate mutase | 3-Phospho-D-glycerate ⇌ D-Glycerate 2-phosphate | cytosol | 5.4.2.12 | WP_048422790.1 | -
PPGKr | D-Glucose 6-phosphate + H2O → D-Glucose + Phosphate | cytosol | 3.1.3.9 | WP_046366507.1 | -